MapMan bin: Cell wall organisation > pectin > modification and degradation > polygalacturonase activities > polygalacturonase (QRT3)
Species: Davidia involucrata
Database: MapMan bin assignment (PLAZA 5.0)
Identifier: 21.3.5.1.2
Parent bin: Cell wall organisation > pectin > modification and degradation > polygalacturonase activities

Genes assigned to this bin (5):
- Dinv19787
- Dinv19788
- Dinv31177
- Dinv31178
- Dinv31179
